Pathway: Acarbose and validamycin biosynthesis - Citrobacter braakii
KEGG pathway cbra00525
Organism: Citrobacter braakii (Prokaryotes > Bacteria > Enterobacteria > Citrobacter)
Derived from the reference map by orthology, which does not show that the pathway is active here.
Class: Metabolism > Biosynthesis of other secondary metabolites

Reactions:
D-Glucose 1-phosphate => dTDP-glucose. dTTP + D-Glucose 1-phosphate <=> Diphosphate + dTDP-glucose (R02328, EC 2.7.7.24). Catalysed by glucose-1-phosphate thymidylyltransferase: rfbA (A6J81_16840).
dTDP-glucose => dTDP-4-oxo-6-deoxy-D-glucose. dTDP-glucose <=> dTDP-4-oxo-6-deoxy-D-glucose + H2O (R06513, EC 4.2.1.46). Catalysed by dTDP-glucose 4,6-dehydratase: A6J81_16845.

Compounds on the reference map, across all species:
D-Glucose 1-phosphate; dTDP-glucose; dTDP-4-amino-4,6-dideoxy-D-glucose; Acarbose; dTDP-4-oxo-6-deoxy-D-glucose; Validamycin A; 2-epi-5-epi-Valiolone; 2-epi-5-epi-Valiolone 7-phosphate; 5-epi-Valiolone 7-phosphate; 5-epi-Valiolone; 2-Keto-5-epi-valiolone; Valienone; Valienone 7-phosphate; Salbostatin; Cetoniacytone A; Validoxylamine A; alpha-D-Sedoheptulopyranose 7-phosphate; Acarbose 7IV-phosphate; 5-epi-Valiolol 7-phosphate; 1-epi-Valienol 7-phosphate; 1,7-Diphospho-1-epi-valienol; NDP-1-epi-valienol 7-phosphate; dTDP-acarviose-7-phosphate; 1-epi-Valienol 1-phosphate; NDP-1-epi-valienol; Salbostatin 6'-phosphate; Validamine 7-phosphate; Validone 7-phosphate; Validoxylamine A 7'-phosphate; 2-Amino-5-epi-valiolone; 2-Aminovalienone; Cetoniacytone B; Validamycin B; Valienol 1-phosphate; GDP-valienol; Valienol 7-phosphate

Related pathways:
Pentose phosphate pathway; Amino sugar and nucleotide sugar metabolism
